MapMan bin: External stimuli response > virus > tobamovirus multiplication > replication host factor (TOM2A)
Species: Allium sativum
Database: MapMan bin assignment (PLAZA 5.0)
Identifier: 26.11.2.2
Parent bin: External stimuli response > virus > tobamovirus multiplication

Genes assigned to this bin (2):
- Asa2G00997
- Asa7G03421
